EAPP
Organism: Homo sapiens
Evidence: text mining, prediction, high-throughput screens or automatic expansion of pathway diagrams; not curated as such by hand
Identifier: Q56P03
Protein name: E2F-associated phosphoprotein

Text-mined or predicted regulation:
Transcription factors without a cited paper, each regulates transcription of EAPP: CEBPA, CTCF, ETS1, FOS, GATA3, HNF4A, MITF, STAT1, TFAP2C [PAZAR, DoRothEA confidence D]; FOXA1 [ENCODE-proximal, HOCOMOCO, JASPAR, PAZAR, DoRothEA confidence C]; FOXA2 [ENCODE-proximal]; FOXP1 [JASPAR, PAZAR, DoRothEA confidence C]